Chromatin organisation > histone chaperone activities > FACT histone chaperone complex > component SPT16
Calamus simplicifolius, MapMan bin assignment (PLAZA 5.0)

Identifier: 12.2.2.1
Parent bin: Chromatin organisation > histone chaperone activities > FACT histone chaperone complex

Genes assigned to this bin (2):
- CALSI_Maker00048180
- CALSI_Maker00007808
